Bacterial secretion system - Ectopseudomonas alcaliphila
KEGG pathway pall03070
Organism: Ectopseudomonas alcaliphila (Prokaryotes > Bacteria > other Gammaproteobacteria > Ectopseudomonas)
The steps and any description are KEGG's general ones. This genome's genes are matched to them by orthology.
Class: Environmental Information Processing > Membrane transport

[Genes]
  UYA_02830: channel protein TolC [K12340]
  UYA_05800: hypothetical protein [K12340]
  UYA_08600: type II secretion system protein GspD [K02453]
  UYA_08605: secretion protein XcpP [K02452]
  UYA_03290: type II secretion system protein [K02455]
  UYA_08615: type II secretion system protein GspF [K02455]
  UYA_08620: type II secretion system protein GspG [K02456]
  UYA_08625: type II secretion system protein GspH [K02457]
  UYA_08630: type II secretion system protein GspI [K02458]
  UYA_08635: type II secretion system protein GspJ [K02459]
  UYA_08640: general secretion pathway protein GspK [K02460]
  UYA_08645: type II secretion system protein GspL [K02461]
  UYA_08650: general secretion pathway protein GspM [K02462]
  UYA_08610: type II secretion system protein GspE [K02454; EC 7.4.2.8]
  UYA_23145: type II secretion system protein E [K02454; EC 7.4.2.8]
  UYA_18135: protein-export membrane protein SecD [K03072]
  UYA_18130: protein-export membrane protein SecF [K03074]
  UYA_20865: preprotein translocase subunit SecE [K03073]
  UYA_18820: preprotein translocase subunit SecG [K03075]
  UYA_20700: preprotein translocase subunit SecY [K03076]
  UYA_18140: preprotein translocase subunit YajC [K03210]
  UYA_24530: membrane protein insertase YidC [K03217]
  UYA_04575: preprotein translocase subunit SecA [K03070; EC 7.4.2.8]
  UYA_22240: signal recognition particle-docking protein FtsY [K03110]
  UYA_22810: protein-export chaperone SecB [K03071]
  UYA_17865: signal recognition particle protein [K03106; EC 3.6.5.4]
  UYA_02370: preprotein translocase subunit TatA [K03116]
  UYA_02365: Sec-independent protein translocase TatB [K03117]
  UYA_02360: twin arginine-targeting protein translocase TatC [K03118]
  UYA_00480: type IV secretion protein Rhs [K11904]
  UYA_04020: type IV secretion protein Rhs [K11904]
  UYA_24000: type IV secretion protein Rhs [K11904]
  UYA_23995: hypothetical protein [K11903]
  UYA_00450: type VI secretion system-associated lipoprotein [K11906]
  UYA_00465: type VI secretion protein VasK [K11891]
  UYA_00460: hypothetical protein [K11892]
  UYA_00425: ClpV1 family T6SS ATPase [K11907]
  UYA_23750: serine/threonine protein kinase [K11912; EC 2.7.11.1]
  UYA_00470: protein phosphatase [K11915; EC 3.1.3.16]
